A KEGG organism pathway
Organism: Telopea speciosissima (New South Wales waratah) (Eukaryotes > Plants > Eudicots > Protea family)
Projected from a reference pathway through KEGG orthologs, so not all of it need apply to this organism.

[Reaction sequence 1]
(1) 5-Phospho-alpha-D-ribose 1-diphosphate <=> 1-(5-Phospho-D-ribosyl)-ATP. 1-(5-Phospho-D-ribosyl)-ATP + Diphosphate <=> ATP + 5-Phospho-alpha-D-ribose 1-diphosphate (R01071, EC 2.4.2.17). Catalysed by ATP phosphoribosyltransferase: 122645977, 122669912.
(2) 1-(5-Phospho-D-ribosyl)-ATP => Phosphoribosyl-AMP. 1-(5-Phospho-D-ribosyl)-ATP + H2O <=> Phosphoribosyl-AMP + Diphosphate (R04035, EC 3.6.1.31). Catalysed by phosphoribosyl-AMP cyclohydrolase / phosphoribosyl-ATP pyrophosphohydrolase: 122640975, 122664788.
(3) Phosphoribosyl-AMP => 5-(5-Phospho-D-ribosylaminoformimino)-1-(5-phosphoribosyl)-imidazole-4-carboxamide. Phosphoribosyl-AMP + H2O <=> 5-(5-Phospho-D-ribosylaminoformimino)-1-(5-phosphoribosyl)-imidazole-4-carboxamide (R04037, EC 3.5.4.19). Catalysed by phosphoribosyl-AMP cyclohydrolase / phosphoribosyl-ATP pyrophosphohydrolase: 122640975, 122664788.
(4) 5-(5-Phospho-D-ribosylaminoformimino)-1-(5-phosphoribosyl)-imidazole-4-carboxamide <=> N-(5'-Phospho-D-1'-ribulosylformimino)-5-amino-1-(5''-phospho-D-ribosyl)-4-imidazolecarboxamide (R04640, EC 5.3.1.16). Catalysed by phosphoribosylformimino-5-aminoimidazole carboxamide ribotide isomerase: 122653016.
(5) N-(5'-Phospho-D-1'-ribulosylformimino)-5-amino-1-(5''-phospho-D-ribosyl)-4-imidazolecarboxamide => D-erythro-1-(Imidazol-4-yl)glycerol 3-phosphate. N-(5'-Phospho-D-1'-ribulosylformimino)-5-amino-1-(5''-phospho-D-ribosyl)-4-imidazolecarboxamide + L-Glutamine <=> D-erythro-1-(Imidazol-4-yl)glycerol 3-phosphate + 1-(5'-Phosphoribosyl)-5-amino-4-imidazolecarboxamide + L-Glutamate (R04558, EC 4.3.2.10). Catalysed by imidazole glycerol-phosphate synthase: 122642884.
(6) D-erythro-1-(Imidazol-4-yl)glycerol 3-phosphate => 3-(Imidazol-4-yl)-2-oxopropyl phosphate. D-erythro-1-(Imidazol-4-yl)glycerol 3-phosphate <=> 3-(Imidazol-4-yl)-2-oxopropyl phosphate + H2O (R03457, EC 4.2.1.19). Catalysed by imidazoleglycerol-phosphate dehydratase: 122641976, 122663869.
(7) 3-(Imidazol-4-yl)-2-oxopropyl phosphate <=> L-Histidinol phosphate. L-Histidinol phosphate + 2-Oxoglutarate <=> 3-(Imidazol-4-yl)-2-oxopropyl phosphate + L-Glutamate (R03243, EC 2.6.1.9). Catalysed by histidinol-phosphate aminotransferase: 122661579, 122668734.
(8) L-Histidinol phosphate => L-Histidinol. L-Histidinol phosphate + H2O <=> L-Histidinol + Orthophosphate (R03013, EC 3.1.3.15). Catalysed by inositol-phosphate phosphatase / L-galactose 1-phosphate phosphatase / histidinol-phosphatase: 122657434, 122661423.
(9) L-Histidinol => L-Histidinal. L-Histidinol + NAD+ <=> L-Histidinal + NADH + H+ (R03012, EC 1.1.1.23). Catalysed by histidinol dehydrogenase: 122649593.
(10) L-Histidinal => L-Histidine. L-Histidinal + H2O + NAD+ <=> L-Histidine + NADH + H+ (R01163, EC 1.1.1.23). Catalysed by histidinol dehydrogenase: 122649593.

[Further reactions]
  L-Glutamate + L-Cysteine => gamma-L-Glutamyl-L-cysteine. ATP + L-Glutamate + L-Cysteine <=> ADP + Orthophosphate + gamma-L-Glutamyl-L-cysteine (R00894, EC 6.3.2.2). Catalysed by glutamate---cysteine ligase: 122640056.
  Imidazole-4-acetaldehyde => Imidazole-4-acetate. Imidazole-4-acetaldehyde + NAD+ + H2O <=> Imidazole-4-acetate + NADH + H+ (R04065, EC 1.2.1.3). Catalysed by aldehyde dehydrogenase (NAD+): 122654835, 122657354, 122660094, 122661917, 122667949, 122667950, 122671445; aldehyde dehydrogenase family 7 member A1: 122667229.
  Carnosine => beta-Alanyl-N(pi)-methyl-L-histidine. S-Adenosyl-L-methionine + Carnosine <=> S-Adenosyl-L-homocysteine + beta-Alanyl-N(pi)-methyl-L-histidine (R02144, EC 2.1.1.22). Catalysed by carnosine N-methyltransferase: 122640898.

Name of this pathway: Histidine metabolism - Telopea speciosissima (New South Wales waratah)
KEGG pathway tss00340
Class: Metabolism > Amino acid metabolism

[Modules complete in this genome]
  Histidine biosynthesis, PRPP => histidine (M00026)
